A KEGG organism pathway
Organism: Paraburkholderia megapolitana (Prokaryotes > Bacteria > Betaproteobacteria > Paraburkholderia)
Derived from the reference map by orthology, which does not show that the pathway is active here.

Reactions
- trans,trans-Farnesyl diphosphate => Presqualene diphosphate. 2 trans,trans-Farnesyl diphosphate <=> Diphosphate + Presqualene diphosphate (R00702, EC 2.5.1.21). Catalysed by farnesyl-diphosphate farnesyltransferase: FNZ07_32035.
- Presqualene diphosphate => Squalene. Presqualene diphosphate + NADPH + H+ <=> Diphosphate + Squalene + NADP+ (R02872, EC 2.5.1.21). Catalysed by farnesyl-diphosphate farnesyltransferase: FNZ07_32035.

Compounds on the reference map, across all species
Cholesterol; trans,trans-Farnesyl diphosphate; Squalene; (S)-2,3-Epoxysqualene; 7-Dehydrocholesterol; Lathosterol; Calcidiol; Calcitriol; Ergosterol; Lanosterol; beta-Sitosterol; Campesterol; Desmosterol; Cycloartenol; Obtusifoliol; Cycloeucalenol; Cholesterol ester; Presqualene diphosphate; 5alpha-Cholest-8-en-3beta-ol; Fecosterol; 4alpha-Methylzymosterol; 7-Dehydrodesmosterol; 14-Demethyllanosterol; 24,25-Dihydrolanosterol; Zymosterol; 5alpha-Cholesta-7,24-dien-3beta-ol; Ergosta-5,7,22,24(28)-tetraen-3beta-ol; Vitamin D2; Stigmasterol; Vitamin D3; Secalciferol; Brassicasterol; Isofucosterol; 24-Methylidenecycloartanol; 4,4-Dimethyl-5alpha-cholesta-8,14,24-trien-3beta-ol; 4alpha-Methyl-5alpha-ergosta-8,14,24(28)-trien-3beta-ol; 24-Methylenelophenol; 24-Ethylidenelophenol; 4alpha-Methylfecosterol; Episterol; 5-Dehydroepisterol; 24-Methylenecholesterol; Delta7-Avenasterol; 5-Dehydroavenasterol; 4alpha-Methylzymosterol-4-carboxylate; 3-Keto-4-methylzymosterol; 4,4-Dimethyl-5alpha-cholesta-8-en-3beta-ol; Calcitetrol; 24-epi-Campesterol; 4alpha-Carboxy-5alpha-cholesta-8,24-dien-3beta-ol; 3beta-Hydroxy-4beta,14alpha-dimethyl-9beta,19-cyclo-5alpha-ergost-24(24(1))-en-4alpha-carboxylate; 3beta-Hydroxyergosta-7,24(24(1))-dien-4alpha-carboxylate; 4alpha-Carboxy-stigmasta-7,24(24(1))-dien-3beta-ol; Cycloeucalenone; Episterone; Avenastenone; Zymosterone

Name of this pathway: Steroid biosynthesis - Paraburkholderia megapolitana
KEGG pathway pmeg00100
Class: Metabolism > Lipid metabolism

Related pathways
- Terpenoid backbone biosynthesis; Steroid degradation
